EMBL GEMs bacterium 2013Ark19i 2013Arg14: Reactions with no subsystem
Organism: bacterium 2013Ark19i 2013Arg14
15 reactions and 5 genes.

1. L-alanine dehydrogenase, EC 1.4.1.1
   H+ + NADH + Ammonium + Pyruvate => L-Alanine + H2O + NAD+  (cytosol)
   Genes: WP_092402025.1

2. Biomass reaction
   0.000215957 10-Formyltetrahydrofolate + 0.497466 L-Alanine + 0.000215957 S-Adenosyl-L-methionine + 0.286451 L-Arginine + 0.233442 L-Asparagine + 0.233442 L-Aspartate + 52.4155 ATP + 0.00504062 Calcium + 0.00504062 Chloride + 0.000557809 CoA + 9.68419e-05 Co2+ + 0.129292 CTP + 0.000686609 Cu2+ + 0.0886878 L-Cysteine + 0.0253397 DATP + 0.0261638 DCTP + 0.0261638 DGTP + 0.0253397 DTTP + 0.000215957 FAD + 0.00650293 Fe2+ + 0.00756142 Fe3+ + 0.254849 L-Glutamine + 0.254849 L-Glutamate + 0.59329 Glycine + 0.208303 GTP + 47.0666 H2O + 0.0917461 L-Histidine + 0.281354 L-Isoleucine + 0.189029 Potassium + 0.436303 L-Leucine + 0.332324 L-Lysine + 0.148832 L-Methionine + 0.00840103 Magnesium + 0.000215957 5,10-Methylenetetrahydrofolate + 0.000669178 Mn2+ + 9.68419e-05 Menaquinol 8 + 0.00177318 NAD+ + 0.000432883 NADP+ + 0.179414 L-Phenylalanine + 0.214074 L-Proline + 0.000215957 Pyridoxal 5'-phosphate + 0.000215957 Riboflavin + 0.208977 L-Serine + 0.004201 Sulfate + 0.000215957 5,6,7,8-Tetrahydrofolate + 0.000215957 Thiamine diphosphate + 0.245675 L-Threonine + 0.0550478 L-Tryptophan + 0.133541 L-Tyrosine + 0.0968419 Undecaprenyl-diphospho-N-acetylmuramoyl-(N-acetylglucosamine)-L-ala-D-glu-meso-2,6-diaminopimeloyl-D-ala-D-ala + 0.139553 UTP + 0.409798 L-Valine + 0.000330231 Zinc => 52.2462 ADP + 52.2462 H+ + 52.242 Phosphate + 0.749462 Diphosphate  (cytosol)

3. Glutaredoxin reductase, EC 1.8.4.2
   Glutaredoxin (oxidized) + 2 Reduced glutathione => Glutaredoxin (reduced) + Oxidized glutathione  (cytosol)
   Genes: WP_092401130.1

4. SCYSSL
   2 Reduced glutathione + S-Sulfo-L-cysteine <=> L-Cysteine + Oxidized glutathione + H+ + Sulfite  (cytosol)

5. 3 hydroxyacyl CoA dehydrogenase  acetoacetyl CoA
   Acetoacetyl-CoA + H+ + NADH <=> NAD+ + S 3 Hydroxybutyryl CoA  (cytosol)
   Genes: WP_092401680.1

6. 3 hydroxyacyl CoA dehydratase  3 hydroxybutanoyl CoA
   S 3 Hydroxybutyryl CoA <=> Crotonoyl-CoA + H2O  (cytosol)

7. IMP cyclohydrolase, EC 3.5.4.10
   5-Formamido-1-(5-phospho-D-ribosyl)imidazole-4-carboxamide => H2O + IMP  (cytosol)
   Genes: WP_092400852.1

8. 3-ketoacyl-CoA thiolase, EC 2.3.1.9
   3-Oxohexanoyl-CoA + CoA => Acetyl-CoA + Butanoyl-CoA  (cytosol)
   Genes: WP_092401668.1

9. 3-ketoacyl-CoA thiolase, EC 2.3.1.9
   3-Oxooctanoyl-CoA + CoA => Acetyl-CoA + Hexanoyl-CoA (n-C6:0CoA)  (cytosol)
   Genes: WP_092401668.1

10. 3-ketoacyl-CoA thiolase, EC 2.3.1.9
   3-Oxodecanoyl-CoA + CoA => Acetyl-CoA + Octanoyl-CoA (n-C8:0CoA)  (cytosol)
   Genes: WP_092401668.1

11. 3-ketoacyl-CoA thiolase, EC 2.3.1.9
   3-Oxododecanoyl-CoA + CoA => Acetyl-CoA + Decanoyl-CoA (n-C10:0CoA)  (cytosol)
   Genes: WP_092401668.1

12. 3-ketoacyl-CoA thiolase, EC 2.3.1.9
   3-Oxotetradecanoyl-CoA + CoA => Acetyl-CoA + Dodecanoyl-CoA (n-C12:0CoA)  (cytosol)
   Genes: WP_092401668.1

13. 3-ketoacyl-CoA thiolase, EC 2.3.1.9
   3-Oxohexadecanoyl-CoA + CoA => Acetyl-CoA + Tetradecanoyl-CoA (n-C14:0CoA)  (cytosol)
   Genes: WP_092401668.1

14. KDOCT, EC 2.7.7.38
   CTP + 3-Deoxy-D-manno-2-octulosonate => CMP-3-deoxy-D-manno-octulosonate + Diphosphate  (cytosol)

15. Succinyldiaminopimelate transaminase, EC 2.6.1.17
   L-Glutamate + N-Succinyl-2-L-amino-6-oxoheptanedioate => 2-Oxoglutarate + N-Succinyl-LL-2,6-diaminoheptanedioate  (cytosol)

Genes: WP_092402025.1, WP_092401130.1, WP_092401680.1, WP_092400852.1, WP_092401668.1